Pathway: Homologous recombination - Lactuca sativa (garden lettuce)
KEGG pathway lsv03440
Organism: Lactuca sativa (garden lettuce) (Eukaryotes > Plants > Eudicots > Daisy family)
Derived from the reference map by orthology, which does not show that the pathway is active here.
Class: Genetic Information Processing > Replication and repair

[Interactions and regulation (reference wiring, genes placed by orthology)]
  111917407 [BRIP1] binds MEI1/111892018 [TOPBP1].
  111906078 [BABAM] binds 111914274 [BRE] and BRCC36A.
  LOC111890809 binds LOC111891683/LOC111913533.

[Genes]
  111895877: single-stranded DNA-binding protein, mitochondrial [K03111]
  RECA2 (111919923): DNA repair protein recA homolog 3, mitochondrial isoform X1 [K03553]
  RECA1 (111884742): DNA repair protein recA homolog 1, chloroplastic [K03553]
  111920154: DNA polymerase I A, chloroplastic/mitochondrial [K02335; EC 2.7.7.7]
  LOC111912575 (111912575): ATP-dependent DNA helicase homolog RECG, chloroplastic isoform X1 [K03655; EC 5.6.2.4]
  MRE11 (111895473): double-strand break repair protein MRE11 isoform X2 [K10865]
  NBS1 (111895839): nibrin homolog [K10867]
  ATM (111913545): serine/threonine-protein kinase ATM isoform X1 [K04728; EC 2.7.11.1]
  111891930: BRCA1-associated RING domain protein 1 isoform X1 [K10683]
  BARD1 (111891932): BRCA1-associated RING domain protein 1 [K10683]
  BRCA1 (111880851): protein BREAST CANCER SUSCEPTIBILITY 1 homolog [K10683]
  111917407: uncharacterized protein LOC111917407 [K15362; EC 5.6.2.3]
  111892018: BRCT domain-containing protein At4g02110 [K10728]
  MEI1 (111911871): uncharacterized protein LOC111911871 [K10728]
  111906078: uncharacterized protein LOC111906078 [K20776]
  111914274: uncharacterized protein LOC111914274 [K12173]
  BRCC36A (111910221): 26S proteasome regulatory subunit rpn11 [K11864; EC 3.4.19.-]
  LOC111890809 (111890809): protein BREAST CANCER SUSCEPTIBILITY 2 homolog B isoform X2 [K08775]
  LOC111891683 (111891683): protein DSS1 HOMOLOG ON CHROMOSOME V [K10881]
  LOC111913533 (111913533): protein DSS1 HOMOLOG ON CHROMOSOME V [K10881]
  RPA1A (111892538): replication protein A 70 kDa DNA-binding subunit A [K07466]
  LOC111905201 (111905201): replication protein A 70 kDa DNA-binding subunit A [K07466]
  RPA70B (111910499): replication protein A 70 kDa DNA-binding subunit B [K07466]
  111892174: replication protein A 32 kDa subunit A [K10739]
  111909598: replication protein A 32 kDa subunit B [K10739]
  111920046: replication protein A 32 kDa subunit B [K10739]
  111897084: replication protein A 14 kDa subunit B [K10740]
  RAD51 (111917094): DNA repair protein RAD51 homolog [K04482]
  RAD51B (111921032): DNA repair protein RAD51 homolog 2 [K10869]
  RAD51C (111876926): DNA repair protein RAD51 homolog 3 isoform X2 [K10870]
  RAD51D (111921053): DNA repair protein RAD51 homolog 4 isoform X1 [K10871]
  XRCC2 (111881397): DNA repair protein XRCC2 homolog [K10879]
  XRCC3 (111909607): DNA repair protein XRCC3 homolog [K10880]
  111919667: SNF2 domain-containing protein CLASSY 1 [K10875; EC 5.6.2.-]
  111919682: SNF2 domain-containing protein CLASSY 1 [K10875; EC 5.6.2.-]
  DRD1 (111912444): protein CHROMATIN REMODELING 35 isoform X2 [K10875; EC 5.6.2.-]
  111907374: SNF2 domain-containing protein CLASSY 4 [K10875; EC 5.6.2.-]
  RAD54 (111877712): protein CHROMATIN REMODELING 25 [K10875; EC 5.6.2.-]
  111918195: protein CHROMATIN REMODELING 35 [K10875; EC 5.6.2.-]
  LOC111897619 (111897619): DNA polymerase delta catalytic subunit [K02327; EC 2.7.7.7]
  POLD2 (111908879): DNA polymerase delta small subunit [K02328]
  POLD3 (111913871): uncharacterized protein LOC111913871 [K03504]
  POLD4 (111921207): uncharacterized protein LOC111921207 [K03505]
  111888247: ATP-dependent DNA helicase Q-like 4A isoform X1 [K10901; EC 5.6.2.4]
  111877989: ATP-dependent DNA helicase Q-like 4A [K10901; EC 5.6.2.4]
  RECQL3 (111894227): ATP-dependent DNA helicase Q-like 3 isoform X2 [K10901; EC 5.6.2.4]
  LOC111888272 (111888272): DNA topoisomerase 3-beta isoform X1 [K03165; EC 5.6.2.1]
  TOP3A (111909794): DNA topoisomerase 3-alpha [K03165; EC 5.6.2.1]
  MUS81 (111911139): crossover junction endonuclease MUS81 isoform X1 [K08991; EC 3.1.22.-]
  EME1B (111882480): crossover junction endonuclease EME1B isoform X1 [K10882; EC 3.1.22.-]
